Organism: Mus musculus (translated from human by orthology)
Evidence: text mining, prediction, high-throughput screens or automatic expansion of pathway diagrams; not curated as such by hand

Text-mined or predicted regulation:
1. Transcription factors without a cited paper, each regulates transcription of [this gene product]: Ctcf, Egr1, Fos, Tal1, Tfap2c [PAZAR, DoRothEA confidence D]

Target: Ighv5-17
Identifier: A0A075B5R1